Organism: Desulfobacula toluolica Tol2. Proteins placed by automatic annotation (unreviewed entries).

Sub-pathway: glycine from L-serine
Step 1 of 1: glycine hydroxymethyltransferase (EC 2.1.2.1). Genes: glyA (TOL2_C33730, K0NLA9)
  (6R)-5,10-methylene-5,6,7,8-tetrahydrofolate + glycine + H2O = (6S)-5,6,7,8-tetrahydrofolate + L-serine [RHEA:15481]

Pathway: glycine biosynthesis (amino-acid biosynthesis) in Desulfobacula toluolica Tol2.
